L-tryptophan degradation via kynurenine pathway in Trichoderma reesei QM6a

Class: Amino-acid degradation. Proteins placed by automatic annotation (unreviewed entries).

Sub-pathway: L-kynurenine from L-tryptophan
Step 2 of 2: arylformamidase (EC 3.5.1.9). Genes: TRIREDRAFT_111591 (G0RUY2)
  N-formyl-L-kynurenine + H2O = L-kynurenine + formate + H(+) [RHEA:13009]
